A KEGG organism pathway
Organism: Shigella sp. PAMC 28760 (Prokaryotes > Bacteria > Enterobacteria > Shigella)
The steps and any description are KEGG's general ones. This genome's genes are matched to them by orthology.

Reaction sequence 1:
(1) Phosphoenolpyruvate + D-Erythrose 4-phosphate => 2-Dehydro-3-deoxy-D-arabino-heptonate 7-phosphate. Phosphoenolpyruvate + D-Erythrose 4-phosphate + H2O <=> 2-Dehydro-3-deoxy-D-arabino-heptonate 7-phosphate + Orthophosphate (R01826, EC 2.5.1.54). Catalysed by 3-deoxy-7-phosphoheptulonate synthase: A0259_07505, A0259_12575, A0259_16760.
(2) 2-Dehydro-3-deoxy-D-arabino-heptonate 7-phosphate => 3-Dehydroquinate. 2-Dehydro-3-deoxy-D-arabino-heptonate 7-phosphate <=> 3-Dehydroquinate + Orthophosphate (R03083, EC 4.2.3.4). Catalysed by 3-dehydroquinate synthase: aroB (A0259_20700).
(3) 3-Dehydroquinate <=> 3-Dehydroshikimate. 3-Dehydroquinate <=> 3-Dehydroshikimate + H2O (R03084, EC 4.2.1.10). Catalysed by 3-dehydroquinate dehydratase I: A0259_12510.
(4) 3-Dehydroshikimate <=> Shikimate. Shikimate + NADP+ <=> 3-Dehydroshikimate + NADPH + H+ (R02413, EC 1.1.1.25, 1.1.1.282). Catalysed by shikimate dehydrogenase: A0259_20145; quinate/shikimate dehydrogenase: A0259_12505.
(5) Shikimate => Shikimate 3-phosphate. ATP + Shikimate <=> ADP + Shikimate 3-phosphate (R02412, EC 2.7.1.71). Catalysed by shikimate kinase: aroL (A0259_05575), aroK (A0259_20705).
(6) Shikimate 3-phosphate <=> 5-O-(1-Carboxyvinyl)-3-phosphoshikimate. Phosphoenolpyruvate + Shikimate 3-phosphate <=> Orthophosphate + 5-O-(1-Carboxyvinyl)-3-phosphoshikimate (R03460, EC 2.5.1.19). Catalysed by 3-phosphoshikimate 1-carboxyvinyltransferase: A0259_08645.
(7) 5-O-(1-Carboxyvinyl)-3-phosphoshikimate => Chorismate. 5-O-(1-Carboxyvinyl)-3-phosphoshikimate <=> Chorismate + Orthophosphate (R01714, EC 4.2.3.5). Catalysed by chorismate synthase: A0259_15465.

Reaction sequence 2:
(1) Chorismate => Anthranilate. Chorismate + Ammonia <=> Anthranilate + Pyruvate + H2O (R00985, EC 4.1.3.27). Catalysed by anthranilate synthase component I: A0259_10400; anthranilate synthase/phosphoribosyltransferase: A0259_10395. Alternatively: Chorismate + L-Glutamine <=> Anthranilate + Pyruvate + L-Glutamate (R00986, EC 4.1.3.27). Catalysed by anthranilate synthase component I: A0259_10400; anthranilate synthase/phosphoribosyltransferase: A0259_10395.
(2) Anthranilate <=> N-(5-Phospho-D-ribosyl)anthranilate. N-(5-Phospho-D-ribosyl)anthranilate + Diphosphate <=> Anthranilate + 5-Phospho-alpha-D-ribose 1-diphosphate (R01073, EC 2.4.2.18). Catalysed by anthranilate synthase/phosphoribosyltransferase: A0259_10395.
(3) N-(5-Phospho-D-ribosyl)anthranilate <=> 1-(2-Carboxyphenylamino)-1-deoxy-D-ribulose 5-phosphate (R03509, EC 5.3.1.24). Catalysed by indole-3-glycerol phosphate synthase / phosphoribosylanthranilate isomerase: A0259_10390.
(4) 1-(2-Carboxyphenylamino)-1-deoxy-D-ribulose 5-phosphate <=> Indoleglycerol phosphate. 1-(2-Carboxyphenylamino)-1-deoxy-D-ribulose 5-phosphate <=> Indoleglycerol phosphate + CO2 + H2O (R03508, EC 4.1.1.48). Catalysed by indole-3-glycerol phosphate synthase / phosphoribosylanthranilate isomerase: A0259_10390.
(5) Indoleglycerol phosphate <=> L-Tryptophan. L-Serine + Indoleglycerol phosphate <=> L-Tryptophan + D-Glyceraldehyde 3-phosphate + H2O (R02722, EC 4.2.1.20). Catalysed by tryptophan synthase alpha chain: A0259_10380; tryptophan synthase beta chain: A0259_10385.

Reaction sequence 3:
(1) Chorismate <=> Prephenate (R01715, EC 5.4.99.5). Catalysed by chorismate mutase / prephenate dehydratase: pheA (A0259_16750); chorismate mutase / prephenate dehydrogenase: tyrA (A0259_16755).
(2) Prephenate => Phenylpyruvate. Prephenate <=> Phenylpyruvate + H2O + CO2 (R01373, EC 4.2.1.51). Catalysed by chorismate mutase / prephenate dehydratase: pheA.
(3) Phenylpyruvate <=> L-Phenylalanine. L-Phenylalanine + 2-Oxoglutarate <=> Phenylpyruvate + L-Glutamate (R00694, EC 2.6.1.1, 2.6.1.57, 2.6.1.9). Catalysed by aspartate aminotransferase: A0259_08745; histidinol-phosphate aminotransferase: A0259_13925; aromatic-amino-acid transaminase: A0259_01880.

Reaction sequence 4:
(1) Chorismate <=> Prephenate. Reaction R01715 (pheA, tyrA), as in step 1 of reaction sequence 3.
(2) Prephenate <=> 3-(4-Hydroxyphenyl)pyruvate. Prephenate + NAD+ <=> 3-(4-Hydroxyphenyl)pyruvate + CO2 + NADH + H+ (R01728, EC 1.3.1.12). Catalysed by chorismate mutase / prephenate dehydrogenase: tyrA.
(3) 3-(4-Hydroxyphenyl)pyruvate <=> L-Tyrosine. L-Tyrosine + 2-Oxoglutarate <=> 3-(4-Hydroxyphenyl)pyruvate + L-Glutamate (R00734, EC 2.6.1.1, 2.6.1.57, 2.6.1.9). Catalysed by aspartate aminotransferase: A0259_08745; histidinol-phosphate aminotransferase: A0259_13925; aromatic-amino-acid transaminase: A0259_01880.

Further reactions:
  Prephenate => L-Arogenate. Oxaloacetate + L-Arogenate <=> L-Aspartate + Prephenate (R01731, EC 2.6.1.57). Catalysed by aromatic-amino-acid transaminase: A0259_01880.
  L-Arogenate => L-Phenylalanine. L-Arogenate <=> L-Phenylalanine + H2O + CO2 (R00691, EC 4.2.1.51). Catalysed by chorismate mutase / prephenate dehydratase: pheA.
  Shikimate <=> 3-Dehydroshikimate. Shikimate + NAD+ <=> 3-Dehydroshikimate + NADH + H+ (R06847, EC 1.1.1.282). Catalysed by quinate/shikimate dehydrogenase: A0259_12505.
  Indoleglycerol phosphate <=> Indole. Indoleglycerol phosphate <=> Indole + D-Glyceraldehyde 3-phosphate (R02340, EC 4.2.1.20). Catalysed by tryptophan synthase alpha chain: A0259_10380; tryptophan synthase beta chain: A0259_10385.
  Indole => L-Tryptophan. L-Serine + Indole <=> L-Tryptophan + H2O (R00674, EC 4.2.1.20). Catalysed by tryptophan synthase alpha chain: A0259_10380; tryptophan synthase beta chain: A0259_10385.
  Quinate <=> 3-Dehydroquinate. Quinate + NAD+ <=> 3-Dehydroquinate + NADH + H+ (R01872, EC 1.1.1.282). Catalysed by quinate/shikimate dehydrogenase: A0259_12505.
  Quinate <=> 3-Dehydroquinate. Quinate + NADP+ <=> 3-Dehydroquinate + NADPH + H+ (R06846, EC 1.1.1.282). Catalysed by quinate/shikimate dehydrogenase: A0259_12505.

This pathway is Phenylalanine, tyrosine and tryptophan biosynthesis - Shigella sp. PAMC 28760.
KEGG pathway shq00400
Class: Metabolism > Amino acid metabolism

Modules complete in this genome:
  Shikimate pathway, phosphoenolpyruvate + erythrose-4P => chorismate (M00022)
  Tryptophan biosynthesis, chorismate => tryptophan (M00023)
  Phenylalanine biosynthesis, chorismate => phenylpyruvate => phenylalanine (M00024)
  Tyrosine biosynthesis, chorismate => HPP => tyrosine (M00025)
